Organism: Cadophora malorum. Proteins placed by automatic annotation (unreviewed entries).

Member: enoyl-CoA hydratase 2 (EC 4.2.1.119); (3R)-hydroxyacyl-CoA dehydrogenase (EC 1.1.1.n12). Genes: FOX2 (IFR04_008088, A0A8H7TH43)
  a (3R)-3-hydroxyacyl-CoA = a (2E)-enoyl-CoA + H2O [RHEA:26526]
  a (3R)-3-hydroxyacyl-CoA + NAD(+) = a 3-oxoacyl-CoA + NADH + H(+) [RHEA:32711]
Other members. Genes: IFR04_006937 (A0A8H7TIQ2)

Pathway: fatty acid beta-oxidation (lipid metabolism) in Cadophora malorum.
